CDP-diacylglycerol biosynthesis in Hufsiella arboris

Class: Phospholipid metabolism. Proteins placed by automatic annotation (unreviewed entries).

Sub-pathway: CDP-diacylglycerol from sn-glycerol 3-phosphate
Step 3 of 3: phosphatidate cytidylyltransferase (EC 2.7.7.41). Genes: GS399_02365 (A0A7K1Y6X0)
  a 1,2-diacyl-sn-glycero-3-phosphate + CTP + H(+) = a CDP-1,2-diacyl-sn-glycerol + diphosphate [RHEA:16229]
